EMBL GEMs Actinomadura flavalba DSM 45200: Aromatic Compound degradation
Organism: Actinomadura flavalba DSM 45200
7 reactions and 4 genes.
The model file names no subsystems; reactions are grouped by the subsystem or pathway that their identifiers have in BiGG, VMH, KEGG or MetaCyc, so a group may be only a fragment of its pathway.

- NAD+ + Benzyl alcohol ⇌ H+ + NADH + Benzaldehyde in the cytosol. Benzyl alcohol dehydrogenase (EC 1.1.1.90), encoded by WP_018653573.1.
- H2O + NAD+ + Benzaldehyde → 2 H+ + NADH + Benzoate in the cytosol. Benzaldehyde dehydrogenase (EC 1.2.1.29), encoded by WP_018655506.1.
- ATP + CoA + 4 H+ + Benzoate → AMP + Diphosphate + Benzoyl-CoA in the cytosol. Benzoate CoA ligase (EC 6.2.1.25), encoded by WP_018658540.1.
- 4 H+ + Succinyl-CoA + Benzoate ⇌ Succinate + Benzoyl-CoA in the cytosol. Succinyl:benzoate CoA transferase, encoded by WP_018653231.1.
- 4-Hydroxybenzoate + Succinyl-CoA ⇌ Succinate + 4 hydroxybenoyl CoA in the cytosol. Succinyl:4-hydroxybenzoate CoA transferase, encoded by WP_018653231.1.
- H2O + NAD+ + 4-Hydroxybenzaldehyde → 4-Hydroxybenzoate + 2 H+ + NADH in the cytosol. VNDH 2 (EC 1.2.1.64), encoded by WP_018655506.1.
- 4-Hydroxybenzoate + ATP + CoA → AMP + Diphosphate + 4 hydroxybenoyl CoA in the cytosol. 4-hydroxybenzoate--coenzyme A ligase (EC 6.2.1.27), encoded by WP_018658540.1.

Genes: WP_018658540.1, WP_018653573.1, WP_018655506.1, WP_018653231.1